Pathway: Lipoic acid metabolism - Burkholderia arboris
KEGG pathway bari00785
Organism: Burkholderia arboris (Prokaryotes > Bacteria > Betaproteobacteria > Burkholderia)
The steps and any description are KEGG's general ones. This genome's genes are matched to them by orthology.
Class: Metabolism > Metabolism of cofactors and vitamins

Pyruvate oxidation, pyruvate => acetyl-CoA (module M00307, complete in this genome):
Step 1: Pyruvate + Thiamin diphosphate => 2-(alpha-Hydroxyethyl)thiamine diphosphate. Pyruvate + Thiamin diphosphate <=> 2-(alpha-Hydroxyethyl)thiamine diphosphate + CO2 (R00014, EC 1.2.4.1). Catalysed by pyruvate dehydrogenase E1 component: aceE (NLX30_12490), mdeB (NLX30_21230), aceE (NLX30_27745), mdeB (NLX30_28690).
Step 2: 2-(alpha-Hydroxyethyl)thiamine diphosphate + Enzyme N6-(lipoyl)lysine <=> [Dihydrolipoyllysine-residue acetyltransferase] S-acetyldihydrolipoyllysine + Thiamin diphosphate (R03270, EC 1.2.4.1). Catalysed by pyruvate dehydrogenase E1 component: aceE, mdeB.
Step 3: [Dihydrolipoyllysine-residue acetyltransferase] S-acetyldihydrolipoyllysine => Acetyl-CoA + Enzyme N6-(dihydrolipoyl)lysine. Acetyl-CoA + Enzyme N6-(dihydrolipoyl)lysine <=> CoA + [Dihydrolipoyllysine-residue acetyltransferase] S-acetyldihydrolipoyllysine (R02569, EC 2.3.1.12). Catalysed by pyruvate dehydrogenase E2 component (dihydrolipoyllysine-residue acetyltransferase): NLX30_10825, aceF (NLX30_12485), aceF (NLX30_28695).
- Alternative to steps 1-3: Pyruvate => Acetyl-CoA. Pyruvate + CoA + NAD+ <=> Acetyl-CoA + CO2 + NADH + H+ (R00209, EC 1.2.1.104). Catalysed by pyruvate dehydrogenase E1 component: aceE, mdeB; dihydrolipoyl dehydrogenase: lpdA (NLX30_06380), lpdA (NLX30_08095), lpdA (NLX30_12480), lpdA (NLX30_28700); pyruvate dehydrogenase E2 component (dihydrolipoyllysine-residue acetyltransferase): NLX30_10825, aceF.
Step 4: Enzyme N6-(dihydrolipoyl)lysine <=> Enzyme N6-(lipoyl)lysine. Enzyme N6-(dihydrolipoyl)lysine + NAD+ <=> Enzyme N6-(lipoyl)lysine + NADH + H+ (R07618, EC 1.8.1.4). Catalysed by dihydrolipoyl dehydrogenase: lpdA.

Lipoic acid biosynthesis, plants and bacteria, octanoyl-ACP => dihydrolipoyl-E2/H (module M00881, complete in this genome):
Step 1: Octanoyl-[acp] => [Lipoyl-carrier protein E2]-N6-octanoyl-L-lysine. Octanoyl-[acp] + Lipoyl-carrier protein E2 <=> [Lipoyl-carrier protein E2]-N6-octanoyl-L-lysine + Acyl-carrier protein (R12427, EC 2.3.1.181). Catalysed by lipoyl(octanoyl) transferase: lipB (NLX30_16655).
Step 2: [Lipoyl-carrier protein E2]-N6-octanoyl-L-lysine => Enzyme N6-(dihydrolipoyl)lysine. [Lipoyl-carrier protein E2]-N6-octanoyl-L-lysine + [Fe-S] cluster scaffold protein carrying a [4Fe-4S]2+ cluster + 2 S-Adenosyl-L-methionine + 2 Reduced [2Fe-2S] ferredoxin + 8 H+ <=> Enzyme N6-(dihydrolipoyl)lysine + [Fe-S] cluster scaffold protein + 2 Hydrogen sulfide + 4 Fe2+ + 2 L-Methionine + 2 5'-Deoxyadenosine + 2 Oxidized [2Fe-2S] ferredoxin (R12423, EC 2.8.1.8). Catalysed by lipoyl synthase: lipA (NLX30_10820), lipA (NLX30_16650).
Step 3: From the substrate of step 1: Octanoyl-[acp] => [Glycine cleavage system H]-N6-octanoyl-L-lysine. Octanoyl-[acp] + Glycine cleavage system H <=> [Glycine cleavage system H]-N6-octanoyl-L-lysine + Acyl-carrier protein (R12428, EC 2.3.1.181). Catalysed by lipoyl(octanoyl) transferase: lipB.
Step 4: [Glycine cleavage system H]-N6-octanoyl-L-lysine => Dihydrolipoylprotein. [Glycine cleavage system H]-N6-octanoyl-L-lysine + [Fe-S] cluster scaffold protein carrying a [4Fe-4S]2+ cluster + 2 S-Adenosyl-L-methionine + 2 Reduced [2Fe-2S] ferredoxin + 8 H+ <=> Dihydrolipoylprotein + [Fe-S] cluster scaffold protein + 2 Hydrogen sulfide + 4 Fe2+ + 2 L-Methionine + 2 5'-Deoxyadenosine + 2 Oxidized [2Fe-2S] ferredoxin (R12424, EC 2.8.1.8). Catalysed by lipoyl synthase: lipA.

Glycine cleavage system (module M00621, complete in this genome):
Step 1: Glycine + Lipoylprotein <=> [Protein]-S8-aminomethyldihydrolipoyllysine + CO2 (R03425, EC 1.4.4.2). Catalysed by glycine cleavage system P protein (glycine dehydrogenase): gcvP (NLX30_00705).
Step 2: [Protein]-S8-aminomethyldihydrolipoyllysine + Tetrahydrofolate <=> Dihydrolipoylprotein + 5,10-Methylenetetrahydrofolate + Ammonia (R04125, EC 2.1.2.10). Catalysed by glycine cleavage system T protein (aminomethyltransferase): gcvT (NLX30_00715).
Step 3: Dihydrolipoylprotein <=> Lipoylprotein. Dihydrolipoylprotein + NAD+ <=> Lipoylprotein + NADH + H+ (R03815, EC 1.8.1.4). Catalysed by dihydrolipoyl dehydrogenase: lpdA.
Step 4: From the substrate of step 2: Glycine + Tetrahydrofolate => Ammonia + 5,10-Methylenetetrahydrofolate. Glycine + Tetrahydrofolate + NAD+ <=> 5,10-Methylenetetrahydrofolate + Ammonia + CO2 + NADH + H+ (R01221, EC 1.4.1.27). Catalysed by glycine cleavage system P protein (glycine dehydrogenase): gcvP; dihydrolipoyl dehydrogenase: lpdA; glycine cleavage system T protein (aminomethyltransferase): gcvT; glycine cleavage system H protein: gcvH (NLX30_00710).

Further reactions:
- Links Enzyme N6-(dihydrolipoyl)lysine + 2-Methylpropanoyl-CoA and [Dihydrolipoyllysine-residue (2-methylpropanoyl)transferase] S-(2-methylpropanoyl)dihydrolipoyllysine. 2-Methylpropanoyl-CoA + Enzyme N6-(dihydrolipoyl)lysine <=> CoA + [Dihydrolipoyllysine-residue (2-methylpropanoyl)transferase] S-(2-methylpropanoyl)dihydrolipoyllysine (R02662, EC 2.3.1.168). Catalysed by 2-oxoisovalerate dehydrogenase E2 component (dihydrolipoyl transacylase): NLX30_06375.
- Links Enzyme N6-(dihydrolipoyl)lysine + (S)-2-Methylbutanoyl-CoA and [Dihydrolipoyllysine-residue (2-methylpropanoyl)transferase] S-(2-methylbutanoyl)dihydrolipoyllysine. (S)-2-Methylbutanoyl-CoA + Enzyme N6-(dihydrolipoyl)lysine <=> CoA + [Dihydrolipoyllysine-residue (2-methylpropanoyl)transferase] S-(2-methylbutanoyl)dihydrolipoyllysine (R03174, EC 2.3.1.168). Catalysed by 2-oxoisovalerate dehydrogenase E2 component (dihydrolipoyl transacylase): NLX30_06375.
- Links Enzyme N6-(dihydrolipoyl)lysine + 3-Methylbutanoyl-CoA and [Dihydrolipoyllysine-residue (2-methylpropanoyl)transferase] S-(3-methylbutanoyl)dihydrolipoyllysine. 3-Methylbutanoyl-CoA + Enzyme N6-(dihydrolipoyl)lysine <=> CoA + [Dihydrolipoyllysine-residue (2-methylpropanoyl)transferase] S-(3-methylbutanoyl)dihydrolipoyllysine (R04097, EC 2.3.1.168). Catalysed by 2-oxoisovalerate dehydrogenase E2 component (dihydrolipoyl transacylase): NLX30_06375.
- 2-Oxoglutarate + Thiamin diphosphate => 3-Carboxy-1-hydroxypropyl-ThPP. 2-Oxoglutarate + Thiamin diphosphate <=> 3-Carboxy-1-hydroxypropyl-ThPP + CO2 (R00621, EC 1.2.4.2). Catalysed by 2-oxoglutarate dehydrogenase E1 component: NLX30_08085.
- 3-Carboxy-1-hydroxypropyl-ThPP + Enzyme N6-(lipoyl)lysine <=> [Dihydrolipoyllysine-residue succinyltransferase] S-succinyldihydrolipoyllysine + Thiamin diphosphate (R03316, EC 1.2.4.2). Catalysed by 2-oxoglutarate dehydrogenase E1 component: NLX30_08085.
- Links Thiamin diphosphate + 3-Methyl-2-oxobutanoic acid and 2-Methyl-1-hydroxypropyl-ThPP. 3-Methyl-2-oxobutanoic acid + Thiamin diphosphate <=> 2-Methyl-1-hydroxypropyl-ThPP + CO2 (R07599, EC 1.2.4.4). Catalysed by 2-oxoisovalerate dehydrogenase E1 component subunit alpha: NLX30_06365; 2-oxoisovalerate dehydrogenase E1 component subunit beta: NLX30_06370.
- Links 2-Methyl-1-hydroxypropyl-ThPP + Enzyme N6-(lipoyl)lysine and Thiamin diphosphate + [Dihydrolipoyllysine-residue (2-methylpropanoyl)transferase] S-(2-methylpropanoyl)dihydrolipoyllysine. 2-Methyl-1-hydroxypropyl-ThPP + Enzyme N6-(lipoyl)lysine <=> [Dihydrolipoyllysine-residue (2-methylpropanoyl)transferase] S-(2-methylpropanoyl)dihydrolipoyllysine + Thiamin diphosphate (R07600, EC 1.2.4.4). Catalysed by 2-oxoisovalerate dehydrogenase E1 component subunit alpha: NLX30_06365; 2-oxoisovalerate dehydrogenase E1 component subunit beta: NLX30_06370.
- Links Thiamin diphosphate + 4-Methyl-2-oxopentanoate and 3-Methyl-1-hydroxybutyl-ThPP. 4-Methyl-2-oxopentanoate + Thiamin diphosphate <=> 3-Methyl-1-hydroxybutyl-ThPP + CO2 (R07601, EC 1.2.4.4). Catalysed by 2-oxoisovalerate dehydrogenase E1 component subunit alpha: NLX30_06365; 2-oxoisovalerate dehydrogenase E1 component subunit beta: NLX30_06370.
- Links 3-Methyl-1-hydroxybutyl-ThPP + Enzyme N6-(lipoyl)lysine and Thiamin diphosphate + [Dihydrolipoyllysine-residue (2-methylpropanoyl)transferase] S-(3-methylbutanoyl)dihydrolipoyllysine. 3-Methyl-1-hydroxybutyl-ThPP + Enzyme N6-(lipoyl)lysine <=> [Dihydrolipoyllysine-residue (2-methylpropanoyl)transferase] S-(3-methylbutanoyl)dihydrolipoyllysine + Thiamin diphosphate (R07602, EC 1.2.4.4). Catalysed by 2-oxoisovalerate dehydrogenase E1 component subunit alpha: NLX30_06365; 2-oxoisovalerate dehydrogenase E1 component subunit beta: NLX30_06370.
- Links Thiamin diphosphate + (S)-3-Methyl-2-oxopentanoic acid and 2-Methyl-1-hydroxybutyl-ThPP. (S)-3-Methyl-2-oxopentanoic acid + Thiamin diphosphate <=> 2-Methyl-1-hydroxybutyl-ThPP + CO2 (R07603, EC 1.2.4.4). Catalysed by 2-oxoisovalerate dehydrogenase E1 component subunit alpha: NLX30_06365; 2-oxoisovalerate dehydrogenase E1 component subunit beta: NLX30_06370.
- Links 2-Methyl-1-hydroxybutyl-ThPP + Enzyme N6-(lipoyl)lysine and Thiamin diphosphate + [Dihydrolipoyllysine-residue (2-methylpropanoyl)transferase] S-(2-methylbutanoyl)dihydrolipoyllysine. 2-Methyl-1-hydroxybutyl-ThPP + Enzyme N6-(lipoyl)lysine <=> [Dihydrolipoyllysine-residue (2-methylpropanoyl)transferase] S-(2-methylbutanoyl)dihydrolipoyllysine + Thiamin diphosphate (R07604, EC 1.2.4.4). Catalysed by 2-oxoisovalerate dehydrogenase E1 component subunit alpha: NLX30_06365; 2-oxoisovalerate dehydrogenase E1 component subunit beta: NLX30_06370.
- [Dihydrolipoyllysine-residue succinyltransferase] S-glutaryldihydrolipoyllysine => Enzyme N6-(dihydrolipoyl)lysine + Glutaryl-CoA. Glutaryl-CoA + Enzyme N6-(dihydrolipoyl)lysine <=> CoA + [Dihydrolipoyllysine-residue succinyltransferase] S-glutaryldihydrolipoyllysine (R02571, EC 2.3.1.61). Catalysed by 2-oxoglutarate dehydrogenase E2 component (dihydrolipoamide succinyltransferase): odhB (NLX30_08090).
- [Dihydrolipoyllysine-residue succinyltransferase] S-succinyldihydrolipoyllysine => Succinyl-CoA + Enzyme N6-(dihydrolipoyl)lysine. Succinyl-CoA + Enzyme N6-(dihydrolipoyl)lysine <=> CoA + [Dihydrolipoyllysine-residue succinyltransferase] S-succinyldihydrolipoyllysine (R02570, EC 2.3.1.61). Catalysed by 2-oxoglutarate dehydrogenase E2 component (dihydrolipoamide succinyltransferase): odhB.

Modules complete in this genome:
- Glycine cleavage system (M00621)
- Pyruvate oxidation, pyruvate => acetyl-CoA (M00307)
- Lipoic acid biosynthesis, plants and bacteria, octanoyl-ACP => dihydrolipoyl-E2/H (M00881)
